Molybdopterin biosynthesis in Saccharomonospora glauca K62

Class: Cofactor biosynthesis. Proteins placed by automatic annotation (unreviewed entries).

Member: molybdopterin molybdotransferase (EC 2.10.1.1). Genes: SacglDRAFT_03640 (I1D6C0), SacglDRAFT_03823 (I1D6U5)
  adenylyl-molybdopterin + molybdate = Mo-molybdopterin + AMP + H(+) [RHEA:35047]
Member: GTP 3',8-cyclase (EC 4.1.99.22). Genes: moaA (SacglDRAFT_03788, I1D6R0)
  GTP + AH2 + S-adenosyl-L-methionine = (8S)-3',8-cyclo-7,8-dihydroguanosine 5'-triphosphate + 5'-deoxyadenosine + L-methionine + A + H(+) [RHEA:49576]
Member: cyclic pyranopterin monophosphate synthase (EC 4.6.1.17). Genes: moaC (SacglDRAFT_03794, I1D6R6)
  (8S)-3',8-cyclo-7,8-dihydroguanosine 5'-triphosphate = cyclic pyranopterin phosphate + diphosphate [RHEA:49580]
Other members. Genes: SacglDRAFT_03793 (I1D6R5)
